# Agtr1a
Organism: Mus musculus (translated from human by orthology)
Evidence: text mining, prediction, high-throughput screens or automatic expansion of pathway diagrams; not curated as such by hand
Identifier: P29754
Protein name: Type-1 angiotensin II receptor A

Text-mined or predicted regulation:
1. Gata4 (Transcription factor GATA-4) induces transcription of Agtr1a [ExTRI, GEREDB; PMID 10579051, 9207128]
2. Ar (Androgen receptor) induces transcription of Agtr1a [ExTRI; PMID 21541973]
3. Crem (cAMP-responsive element modulator) induces transcription of Agtr1a [ExTRI; PMID 11108142]
4. Mef2a (Myocyte-specific enhancer factor 2A) induces transcription of Agtr1a [ExTRI; PMID 9931418]
5. Myc (Myc proto-oncogene protein) induces transcription of Agtr1a [ExTRI; PMID 21541973]
6. Nr1h3 (Oxysterols receptor LXR-alpha) induces transcription of Agtr1a [ExTRI; PMID 18443233]
7. Ppara (Peroxisome proliferator-activated receptor alpha) induces transcription of Agtr1a [GEREDB; PMID 20613959]
8. Runx1 regulates transcription of Agtr1a [PAZAR, DoRothEA confidence D; PMID 20019798]
9. Smad2 (SMAD family member 2) induces transcription of Agtr1a [GEREDB; PMID 17601799]
10. Smad3 (SMAD family member 3) induces transcription of Agtr1a [GEREDB; PMID 17601799]
11. Smad4 (SMAD family member 4) induces transcription of Agtr1a [GEREDB; PMID 17601799]
12. Vdr (Vitamin D3 receptor) represses transcription of Agtr1a [GEREDB; PMID 19008907]
13. Transcription factors without a cited paper, each regulates transcription of Agtr1a: Cebpa, Ctcf, Foxa1, Gata2, Gata3, Hnf4a, Prdm14, Stat1 [PAZAR, DoRothEA confidence D]; Mitf [ARACNe-GTEx, PAZAR, DoRothEA confidence D]; Onecut1 [ReMap, DoRothEA confidence D]